Organism: Mucor circinelloides 1006PhL. Proteins placed by automatic annotation (unreviewed entries).

Member: phosphatidylethanolamine N-methyltransferase (EC 2.1.1.17). Genes: HMPREF1544_05344 (S2K6I2), HMPREF1544_00583 (S2KJG2)
  a 1,2-diacyl-sn-glycero-3-phosphoethanolamine + S-adenosyl-L-methionine = a 1,2-diacyl-sn-glycero-3-phospho-N-methylethanolamine + S-adenosyl-L-homocysteine + H(+) [RHEA:11164]
Member: phosphatidyl-N-methylethanolamine N-methyltransferase (EC 2.1.1.71). Genes: HMPREF1544_10002 (S2JL36)
  a 1,2-diacyl-sn-glycero-3-phospho-N,N-dimethylethanolamine + S-adenosyl-L-methionine = a 1,2-diacyl-sn-glycero-3-phosphocholine + S-adenosyl-L-homocysteine + H(+) [RHEA:32739]
  a 1,2-diacyl-sn-glycero-3-phospho-N-methylethanolamine + S-adenosyl-L-methionine = a 1,2-diacyl-sn-glycero-3-phospho-N,N-dimethylethanolamine + S-adenosyl-L-homocysteine + H(+) [RHEA:32735]
Other members. Genes: HMPREF1544_10785 (S2JRS1)

Pathway: phosphatidylcholine biosynthesis (phospholipid metabolism) in Mucor circinelloides 1006PhL.
